# C5-Branched dibasic acid metabolism - Corynebacterium freneyi
KEGG pathway cfy00660
Organism: Corynebacterium freneyi (Prokaryotes > Bacteria > Actinomycetota > Corynebacterium)
Projected from a reference pathway through KEGG orthologs, so not all of it need apply to this organism.
Class: Metabolism > Carbohydrate metabolism

[Isoleucine biosynthesis, pyruvate => 2-oxobutanoate (module M00535, partly present)]
1. Pyruvate => (R)-2-Methylmalate. Reaction R07399. No gene is listed for this step.
2. (R)-2-Methylmalate <=> 2-Methylmaleate. (R)-2-Methylmalate <=> 2-Methylmaleate + H2O (R03896, EC 4.2.1.35). Catalysed by 3-isopropylmalate/(R)-2-methylmalate dehydratase large subunit: leuC (I6L56_01155); 3-isopropylmalate/(R)-2-methylmalate dehydratase small subunit: leuD (I6L56_01160).
3. 2-Methylmaleate <=> D-erythro-3-Methylmalate. 2-Methylmaleate + H2O <=> D-erythro-3-Methylmalate (R03898, EC 4.2.1.35). Catalysed by 3-isopropylmalate/(R)-2-methylmalate dehydratase large subunit: leuC; 3-isopropylmalate/(R)-2-methylmalate dehydratase small subunit: leuD.
4. D-erythro-3-Methylmalate <=> 2-Oxobutanoate. 2-Oxobutanoate + CO2 + NADH + H+ <=> D-erythro-3-Methylmalate + NAD+ (R00994, EC 1.1.1.85). Catalysed by 3-isopropylmalate dehydrogenase: I6L56_00910.

[Further reactions]
- Pyruvate => (S)-2-Acetolactate. (S)-2-Acetolactate + CO2 <=> 2 Pyruvate (R00226, EC 2.2.1.6). Catalysed by acetolactate synthase I/II/III large subunit: I6L56_00805; acetolactate synthase I/III small subunit: ilvN (I6L56_00810).
- (S)-2-Acetolactate => (R)-Acetoin. (S)-2-Acetolactate <=> (R)-Acetoin + CO2 (R02948, EC 4.1.1.5). Catalysed by acetolactate decarboxylase: budA (I6L56_00170).

[Compounds on the reference map, across all species]
Pyruvate; Acetyl-CoA; L-Glutamate; 2-Oxoglutarate; Acetate; Glyoxylate; Propanoyl-CoA; 2-Oxobutanoate; cis-Aconitate; Itaconate; Itaconyl-CoA; 4-Methylene-L-glutamate; (R)-Acetoin; (3S)-Citramalyl-CoA; 4-Methylene-L-glutamine; Mesaconate; 2-Methylmaleate; trans-Aconitate; (R)-2-Methylmalate; (S)-2-Methylmalate; 2-Hydroxyglutarate; Propanoyl phosphate; L-threo-3-Methylaspartate; (S)-2-Acetolactate; L-erythro-3-Methylmalyl-CoA; 2-Methylfumaryl-CoA; L-threo-3-Methylmalate; Methyloxaloacetate; D-threo-3-Methylmalate; D-erythro-3-Methylmalate; Parapyruvate; 4-Hydroxy-4-methylglutamate; 4-Methylene-2-oxoglutarate; 4-Methyl-L-glutamate; 2-Hydroxyparaconate

[Related pathways]
- Glycolysis / Gluconeogenesis; Citrate cycle (TCA cycle); Alanine, aspartate and glutamate metabolism; Valine, leucine and isoleucine biosynthesis; Pyruvate metabolism; Propanoate metabolism; Nicotinate and nicotinamide metabolism
